Murein Biosynthesis in Nocardiopsis listeri NBRC 13360
Subsystem of EMBL GEMs Nocardiopsis listeri NBRC 13360, a genome-scale metabolic model of Nocardiopsis listeri NBRC 13360. It holds 10 reactions and 4 genes.
The model file names no subsystems; reactions are grouped by the subsystem or pathway that their identifiers have in BiGG, VMH, KEGG or MetaCyc, so a group may be only a fragment of its pathway.

1. Murein D,D-carboxypeptidase (murein5p3p) (periplasm), EC 3.4.16.4
   H2O + Two linked disacharide pentapeptide and tripeptide murein units (uncrosslinked, middle of chain) => D-Alanine + Two linked disacharide tetrapeptide and tripeptide murein units (uncrosslinked, middle of chain)  (periplasm)
   Genes: WP_084392766.1

2. Murein polymerizing transglycosylase
   2 Undecaprenyl-diphospho-N-acetylmuramoyl-(N-acetylglucosamine)-L-ala-D-glu-meso-2,6-diaminopimeloyl-D-ala-D-ala [cytosol] => 2 H+ [cytosol] + 2 Undecaprenyl diphosphate [cytosol] + Two linked disacharide pentapeptide murein units (uncrosslinked, middle of chain) [periplasm]
   Genes: WP_067603925.1 or WP_067604360.1

3. Murein crosslinking transpeptidase 1A:(A2pm->D-ala) (periplasm)
   Two linked disacharide pentapeptide murein units (uncrosslinked, middle of chain) => D-Alanine + Two disacharide linked murein units, pentapeptide crosslinked tetrapeptide (A2pm->D-ala) (middle of chain)  (periplasm)
   Genes: WP_067602084.1

4. Murein D,D-carboxypeptidase (murein5px4p) (periplasm), EC 3.4.16.4
   H2O + Two disacharide linked murein units, pentapeptide crosslinked tetrapeptide (A2pm->D-ala) (middle of chain) => D-Alanine + Two disacharide linked murein units, tetrapeptide corsslinked tetrapeptide (A2pm->D-ala) (middle of chain)  (periplasm)
   Genes: WP_084392766.1

5. Murein crosslinking transpeptidase 1B:(A2pm->A2pm) (periplasm)
   Two linked disacharide pentapeptide murein units (uncrosslinked, middle of chain) => D-Alanyl-D-alanine + Two disacharide linked murein units, pentapeptide corsslinked tripeptide (A2pm->A2pm) (middle of chain)  (periplasm)
   Genes: WP_067602084.1

6. Murein D,D-carboxypeptidase (murein5p5p) (periplasm), EC 3.4.16.4
   H2O + Two linked disacharide pentapeptide murein units (uncrosslinked, middle of chain) => D-Alanine + Two linked disacharide pentapeptide and tetrapeptide murein units (uncrosslinked, middle of chain)  (periplasm)
   Genes: WP_084392766.1

7. Murein D,D-carboxypeptidase (murein5p4p) (periplasm), EC 3.4.16.4
   H2O + Two linked disacharide pentapeptide and tetrapeptide murein units (uncrosslinked, middle of chain) => D-Alanine + Two linked disacharide tetrapeptide murein units (uncrosslinked, middle of chain)  (periplasm)
   Genes: WP_084392766.1

8. Murein polymerizing transglycosylase 2 (three linked units)
   Undecaprenyl-diphospho-N-acetylmuramoyl-(N-acetylglucosamine)-L-ala-D-glu-meso-2,6-diaminopimeloyl-D-ala-D-ala [cytosol] + Two linked disacharide pentapeptide murein units (uncrosslinked, middle of chain) [periplasm] => H+ [cytosol] + Undecaprenyl diphosphate [cytosol] + Three linked disacharide pentapeptide murein units (uncrosslinked, middle of chain) [periplasm]

9. Murein crosslinking transpeptidase 1A:(A2pm->D-ala) (periplasm)
   Three linked disacharide pentapeptide murein units (uncrosslinked, middle of chain) => 2 D-Alanine + Three disacharide linked murein units (pentapeptide crosslinked tetrapeptide (A2pm->D-ala) tetrapeptide corsslinked tetrapeptide (A2pm->D-ala)) (middle of chain)  (periplasm)
   Genes: WP_067602084.1

10. Murein D,D-carboxypeptidase (murein5px4px4p) (periplasm), EC 3.4.16.4
   H2O + Three disacharide linked murein units (pentapeptide crosslinked tetrapeptide (A2pm->D-ala) tetrapeptide corsslinked tetrapeptide (A2pm->D-ala)) (middle of chain) => D-Alanine + Three disacharide linked murein units (tetrapeptide crosslinked tetrapeptide (A2pm->D-ala) & tetrapeptide corsslinked tetrapeptide (A2pm->D-ala)) (middle of chain)  (periplasm)
   Genes: WP_084392766.1

Genes: WP_067602084.1, WP_084392766.1, WP_067603925.1, WP_067604360.1